Organism: Homo sapiens
Evidence: text mining, prediction, high-throughput screens or automatic expansion of pathway diagrams; not curated as such by hand

Text-mined or predicted regulation:
Transcription factors without a cited paper, each regulates transcription of [this gene product]: CEBPA, HNF4A, TAL1 [PAZAR, DoRothEA confidence D]; STAT5B [ReMap, DoRothEA confidence D]; TCF4 [ENCODE-proximal]

Target: GPR171
Identifier: O14626
Protein name: G protein-coupled receptor 171